# Phytohormone action > signalling peptides > NCRP (non-cysteine-rich-peptide) category > GLV/RGF/CLEL-peptide activity > RGF-peptide receptor (RGFR)

Organism: Arabidopsis thaliana
Source: MapMan bin assignment (MapMan store resource 532)

Genes assigned to this bin (5):
AT1G34110, AT3G24240, AT4G26540, AT5G48940, AT5G56040

Identifier: 11.10.1.8.2
Parent bin: Phytohormone action > signalling peptides > NCRP (non-cysteine-rich-peptide) category > GLV/RGF/CLEL-peptide activity
